Glycerophospholipid metabolism in Mycobacterium simulans
Subsystem of 627089.4 (emmamglass/ProbioticsAndWomensHealth), a genome-scale metabolic model of Mycobacterium simulans. It holds 24 reactions and 27 genes.
The model file names no subsystems; reactions are grouped by the subsystem or pathway that their identifiers have in BiGG, VMH, KEGG or MetaCyc, so a group may be only a fragment of its pathway.
Identifiers like sazo:D1868_05200 are KEGG genes, often of other species, which seem to stand in for this genome's matching genes.

1. Geranylgeranyl Diphosphate:Sn-3-O-(Geranylgeranyl)Glycerol 1-Phosphate Geranylgeranyltransferase (rxn03114_c), EC 2.5.1.42
   Geranylgeranyl diphosphate + sn-3-O-(Geranylgeranyl)glycerol 1-phosphate -> 2,3-Bis-O-(geranylgeranyl)glycerol 1-phosphate + PPi + H+  (cytosol)
   Genes: sazo:D1868_05200

2. Phosphatidylglycerol cholinephosphohydrolase (rxn06079_c), EC 3.1.4.3
   Phosphatidylglycerol + H2O <-> H+ + Glycerol-3-phosphate + 1,2-Diacyl-sn-glycerol  (cytosol)
   Genes: mcq:BN44_40004 or mmi:MMAR_1485 or mtf:TBFG_12374 or mkn:MKAN_04700 or mkn:MKAN_08660 or mkn:MKAN_04710

3. CDPdiacylglycerol:sn-glycerol-3-phosphate 3-phosphatidyltransferase (rxn06045_c), EC 2.7.8.5
   Glycerol-3-phosphate + CDP-diacylglycerol <-> CMP + Phosphatidylglycerophosphate + H+  (cytosol)
   Genes: mfj:MFLOJ_25070 or mcz:BN45_51130 or mcx:BN42_40597

4. RXN-6841 (rxn28327_c), EC 1.1.5.3, 1.1.99.5
   FAD + Glycerol-3-phosphate <-> Glycerone-phosphate + FADH2  (cytosol)
   Genes: acom:CEW83_05775 or mce:MCAN_33251 or mmi:MMAR_3342

5. 1.1.1.8-RXN (rxn37873_c), EC 1.1.1.94
   NAD + Glycerol-3-phosphate <-> NADH + H+ + Glycerone-phosphate  (cytosol)
   Genes: mkn:MKAN_23650 or mhad:B586_19185

6. Glycerol-3-Phosphate Dehydrogenase (Nad(P)+)-(Nadp) (rxn31786_c), EC 1.1.1.94
   NADP + Glycerol-3-phosphate <-> NADPH + H+ + Glycerone-phosphate  (cytosol)
   Genes: mkn:MKAN_23650 or mhad:B586_19185

7. Phosphatidylethanolamine Ethanolaminephosphohydrolase (rxn06087_c), EC 3.1.4.3
   Phosphatidylethanolamine + H2O <-> Phosphoethanolamine + H+ + 1,2-Diacyl-sn-glycerol  (cytosol)
   Genes: mcq:BN44_40004 or mmi:MMAR_1485 or mtf:TBFG_12374 or mkn:MKAN_04700 or mkn:MKAN_08660 or mkn:MKAN_04710

8. Phosphoethanolamine N-methyltransferase (rxn32327_c), EC 2.1.1.103
   S-Adenosyl-L-methionine + Phosphoethanolamine <-> S-Adenosyl-homocysteine + H+ + N-Methylethanolamine phosphate  (cytosol)
   Genes: saci:Sinac_7015

9. S-Adenosyl-L-methionine:phosphatidylethanolamine N-methyltransferase (rxn06091_c), EC 2.1.1.17
   S-Adenosyl-L-methionine + Phosphatidylethanolamine <-> Phosphatidyl-N-methylethanolamine + S-Adenosyl-homocysteine + H+  (cytosol)
   Genes: chri:DK842_09400

10. S-Adenosyl-L-Methionine:Phosphatidyl-N-Dimethylethanolamine N-Methyltransferase (rxn32753_c), EC 2.1.1.71
   Phosphatidyl-N-dimethylethanolamine + S-Adenosyl-L-methionine <-> Lecithin + S-Adenosyl-homocysteine + H+  (cytosol)
   Genes: chri:DK842_09400

11. Phosphatidyl-N-Methylethanolamine N-Methyltransferase (rxn33063_c), EC 2.1.1.71
   S-Adenosyl-L-methionine + Phosphatidyl-N-methylethanolamine <-> S-Adenosyl-homocysteine + H+ + Phosphatidyl-N-dimethylethanolamine  (cytosol)
   Genes: chri:DK842_09400

12. S-Adenosyl-L-Methionine:Phosphodimethylethanolamine N-Methyltransferase (rxn31984_c), EC 2.1.1.103
   Phosphocholine + S-Adenosyl-homocysteine + H+ -> S-Adenosyl-L-methionine + Phosphodimethylethanolamine  (cytosol)
   Genes: saci:Sinac_7015

13. S-Adenosyl-L-Methionine:Methylethanolamine Phosphate N-Methyltransferase (rxn32490_c), EC 2.1.1.103
   N-Methylethanolamine phosphate + S-Adenosyl-L-methionine -> Phosphodimethylethanolamine + S-Adenosyl-homocysteine + H+  (cytosol)
   Genes: saci:Sinac_7015

14. Phosphatidylcholine phosphatidohydrolase (rxn05963_c), EC 3.1.4.4
   H2O + Lecithin <-> H+ + Choline + 1,2-diacyl-sn-glycerol 3-phosphate  (cytosol)
   Genes: eba:ebA6946

15. CTP:phosphatidate cytidyltransferase (rxn06043_c), EC 2.7.7.41
   CTP + 1,2-diacyl-sn-glycerol 3-phosphate <-> PPi + CDP-diacylglycerol  (cytosol)
   Genes: mtu:Rv2881c

16. Cdp-Diacylglycerol:Phosphatidylglycerol 3-Phosphatidyltransferase (rxn06081_c), EC 2.7.8.-
   CDP-diacylglycerol + Phosphatidylglycerol <-> Cardiolipin + CMP + H+  (cytosol)
   Genes: mkn:MKAN_00325

17. Phosphatidylethanolamine phosphatidohydrolase (rxn06086_c), EC 3.1.4.4
   H2O + Phosphatidylethanolamine <-> H+ + Aminoethanol + 1,2-diacyl-sn-glycerol 3-phosphate  (cytosol)
   Genes: eba:ebA6946

18. L-2-Lysophosphatidylethanolamine aldehydohydrolase (rxn02450_c), EC 3.1.1.5
   L-1-Lysophosphatidylethanolamine + H2O <-> Glycerophosphoethanolamine + Carboxylic acid + H+  (cytosol)
   Genes: aym:YM304_37040 or dal:Dalk_2094

19. 1-Acyl-sn-glycero-3-phosphoethanolamine aldehydohydrolase (rxn06375_c), EC 3.1.1.5
   L-2-Lysophosphatidylethanolamine + H2O <-> Carboxylic acid + H+ + Glycerophosphoethanolamine  (cytosol)
   Genes: aym:YM304_37040 or dal:Dalk_2094

20. 2-Lysophosphatidylcholine Acylhydrolase (rxn15666_c), EC 3.1.1.5
   2-Lysolecithin + H2O <-> Carboxylic acid + H+ + Glycerophosphocholine  (cytosol)
   Genes: aym:YM304_37040 or dal:Dalk_2094

21. 2-Acyl-sn-glycero-3-phosphocholine acylhydrolase (rxn15365_c), EC 3.1.1.5
   3-Lysolecithin + H2O <-> Glycerophosphocholine + H+ + Fatty acid  (cytosol)
   Genes: aym:YM304_37040 or dal:Dalk_2094

22. Sn-Glycero-3-Phosphocholine Glycerophosphohydrolase (rxn33398_c), EC 3.1.4.2, 3.1.4.46
   H2O + Glycerophosphocholine -> H+ + Glycerol-3-phosphate + Choline  (cytosol)
   Genes: dva:DAD186_20950 or mtx:M943_01670 or mtc:MT3950

23. Glycerophosphodiester phosphodiesterase (Glycerophosphoethanolamine) (rxn29959_c), EC 3.1.4.2, 3.1.4.46
   H2O + Glycerophosphoethanolamine -> Aminoethanol + H+ + Glycerol-3-phosphate  (cytosol)
   Genes: dva:DAD186_20950 or mtx:M943_01670 or mtc:MT3950

24. Phsophatidyl-L-serine carboxy-lyase (rxn06090_c), EC 4.1.1.65
   ps_BS + H+ <-> CO2 + Phosphatidylethanolamine  (cytosol)
   Genes: tpar:AV541_04870 or mmi:MMAR_0754

Genes: sazo:D1868_05200, mfj:MFLOJ_25070, mcz:BN45_51130, mcx:BN42_40597, mcq:BN44_40004, mmi:MMAR_1485, mtf:TBFG_12374, mkn:MKAN_04700, mkn:MKAN_08660, mkn:MKAN_04710, mkn:MKAN_00325, acom:CEW83_05775, mce:MCAN_33251, mmi:MMAR_3342, aym:YM304_37040, dal:Dalk_2094, mkn:MKAN_23650, mhad:B586_19185, tpar:AV541_04870, mmi:MMAR_0754, chri:DK842_09400, dva:DAD186_20950, mtx:M943_01670, mtc:MT3950, mtu:Rv2881c, saci:Sinac_7015, eba:ebA6946